Organism: Hanseniaspora guilliermondii. Proteins placed by automatic annotation (unreviewed entries).

Member: deoxyhypusine monooxygenase (EC 1.14.99.29). Genes: LIA1 (HGUI_01060, A0A1L0AZ91)
  [eIF5A protein]-deoxyhypusine + AH2 + O2 = [eIF5A protein]-hypusine + A + H2O [RHEA:14101]

Pathway: eIF5A hypusination (protein modification) in Hanseniaspora guilliermondii.
